L-threonine degradation via oxydo-reductase pathway in Phocaeicola vulgatus ATCC 8482

Class: Amino-acid degradation. Proteins placed by automatic annotation (unreviewed entries).

Sub-pathway: glycine from L-threonine
Step 2 of 2: glycine C-acetyltransferase (EC 2.3.1.29). Genes: kbl (BVU_0981, A6KZ11)
  glycine + acetyl-CoA = (2S)-2-amino-3-oxobutanoate + CoA [RHEA:20736]
